# Carbon fixation in photosynthetic organisms - Thermodesulfovibrio obliviosus
KEGG pathway tob00710
Organism: Thermodesulfovibrio obliviosus (Prokaryotes > Bacteria > Nitrospirota > Thermodesulfovibrio)
Genes are placed on KEGG's reference pathway by orthology. The organism may not use every step.
Only part of this genome's gene assignments is listed here.
Class: Metabolism > Energy metabolism

Reductive pentose phosphate cycle (Calvin cycle) (module M00165, partly present)
Step 1: CO2 + D-Ribulose 1,5-bisphosphate => 3-Phospho-D-glycerate. Reaction R00024.
Step 2: 3-Phospho-D-glycerate => 3-Phospho-D-glyceroyl phosphate. Reaction R01512.
Step 3: 3-Phospho-D-glyceroyl phosphate => D-Glyceraldehyde 3-phosphate. D-Glyceraldehyde 3-phosphate + Orthophosphate + NAD+ <=> 3-Phospho-D-glyceroyl phosphate + NADH + H+ (R01061, EC 1.2.1.12). Catalysed by glyceraldehyde 3-phosphate dehydrogenase (phosphorylating): gap (V4D31_01225).
Step 4: D-Glyceraldehyde 3-phosphate <=> Glycerone phosphate (R01015, EC 5.3.1.1). Catalysed by triosephosphate isomerase (TIM): tpiA (V4D31_05020).
Step 5: D-Glyceraldehyde 3-phosphate + Glycerone phosphate => D-Fructose 1,6-bisphosphate. Reaction R01068.
Step 6: D-Fructose 1,6-bisphosphate => D-Fructose 6-phosphate. D-Fructose 1,6-bisphosphate + H2O <=> D-Fructose 6-phosphate + Orthophosphate (R00762, EC 3.1.3.11). Catalysed by fructose-1,6-bisphosphatase II: glpX (V4D31_01655); fructose-1,6-bisphosphatase I: fbp (V4D31_04615).
Step 7: D-Fructose 6-phosphate + D-Glyceraldehyde 3-phosphate <=> D-Erythrose 4-phosphate + D-Xylulose 5-phosphate (R01067, EC 2.2.1.1). Catalysed by transketolase: V4D31_02365, V4D31_04585.
Step 8: D-Erythrose 4-phosphate + Glycerone phosphate => Sedoheptulose 1,7-bisphosphate. Reaction R01829.
Step 9: From the product of step 7: D-Erythrose 4-phosphate + D-Fructose 6-phosphate => Sedoheptulose 7-phosphate + D-Glyceraldehyde 3-phosphate. Sedoheptulose 7-phosphate + D-Glyceraldehyde 3-phosphate <=> D-Erythrose 4-phosphate + D-Fructose 6-phosphate (R08575, EC 2.2.1.2). Catalysed by transaldolase: fsa (V4D31_01385), fsa (V4D31_04570).
Step 10: From the product of step 8: Sedoheptulose 1,7-bisphosphate => Sedoheptulose 7-phosphate. Reaction R01845.
Step 11: Sedoheptulose 7-phosphate + D-Glyceraldehyde 3-phosphate <=> D-Ribose 5-phosphate + D-Xylulose 5-phosphate (R01641, EC 2.2.1.1). Catalysed by transketolase: V4D31_02365, V4D31_04585.
Step 12: D-Ribose 5-phosphate <=> D-Ribulose 5-phosphate (R01056, EC 5.3.1.6). Catalysed by ribose 5-phosphate isomerase B: rpiB (V4D31_04605), rpiB (V4D31_07510).
Step 13: From the product of step 11: D-Xylulose 5-phosphate => D-Ribulose 5-phosphate. D-Ribulose 5-phosphate <=> D-Xylulose 5-phosphate (R01529, EC 5.1.3.1). Catalysed by ribulose-phosphate 3-epimerase: rpe (V4D31_04635).
Step 14: D-Ribulose 5-phosphate => D-Ribulose 1,5-bisphosphate. Reaction R01523.

Further reactions
- Oxaloacetate => (S)-Malate. (S)-Malate + NAD+ <=> Oxaloacetate + NADH + H+ (R00342, EC 1.1.1.37). Catalysed by malate dehydrogenase: mdh (V4D31_02870).
- Pyruvate => Phosphoenolpyruvate. ATP + Pyruvate + Orthophosphate <=> AMP + Phosphoenolpyruvate + Diphosphate (R00206, EC 2.7.9.1). Catalysed by pyruvate, orthophosphate dikinase: ppdK (V4D31_04935).
